L-cysteine biosynthesis in Methylotenera mobilis JLW8

Class: Amino-acid biosynthesis. Proteins placed by automatic annotation (unreviewed entries).

Sub-pathway: L-cysteine from L-serine
Step 2 of 2: cysteine synthase (EC 2.5.1.47). Genes: Mmol_0705 (C6WUL6), Mmol_0796 (C6WUV7)
  O-acetyl-L-serine + hydrogen sulfide = L-cysteine + acetate [RHEA:14829]
